# External stimuli response > pathogen > defense mechanisms > systemic acquired resistance (SAR) > pipecolic acid metabolism > pipecolate oxidase (SOX)

Organism: Allium sativum
Source: MapMan bin assignment (PLAZA 5.0)

Genes assigned to this bin (3):
- Asa3G03465
- Asa3G03466
- Asa3G03464

Identifier: 26.9.3.1.5.4
Parent bin: External stimuli response > pathogen > defense mechanisms > systemic acquired resistance (SAR) > pipecolic acid metabolism
